Organism: Microlunatus antarcticus. Proteins placed by automatic annotation (unreviewed entries).

Sub-pathway: D-ribose 5-phosphate from beta-D-ribopyranose
Step 2 of 2: ribokinase (EC 2.7.1.15). Genes: rbsK (FHX39_003533, A0A7W5JYD3), rbsK (FHX39_001815, A0A7W5P7H7)
  D-ribose + ATP = D-ribose 5-phosphate + ADP + H(+) [RHEA:13697]

Pathway: D-ribose degradation (carbohydrate metabolism) in Microlunatus antarcticus.
